Riboflavin/FAD biosynthesis in Endozoicomonas euniceicola EF212

Genome GCF_025562755.1 (Gammaproteobacteria); 8 of 12 orthologous groups present.

- ribA, GTP cyclohydrolase II (COG0807; EC 3.5.4.25): NX720_RS14565 (WP_262595533.1, 369 aa), NX720_RS14595 (WP_262595538.1, 197 aa)
  GTP + 4 H2O = 2,5-diamino-6-hydroxy-4-(5-phosphoribosylamino)-pyrimidine + formate + 2 phosphate + 3 H(+)
- RibD1, Diaminohydroxyphosphoribosylaminopyrimidine deaminase (COG0117; EC 3.5.4.26): NX720_RS14555 (WP_262595531.1, 373 aa)
  2,5-diamino-6-hydroxy-4-(5-phosphoribosylamino)-pyrimidine + H2O + H(+) = 5-amino-6-(5-phospho-D-ribosylamino)uracil + NH4(+)
- RibD2, 5-amino-6-(5-phosphoribosylamino)uracil reductase (COG1985; EC 1.1.1.193): NX720_RS14555 (WP_262595531.1, 373 aa)
  5-amino-6-(5-phospho-D-ribitylamino)uracil + NADP(+) = 5-amino-6-(5-phospho-D-ribosylamino)uracil + NADPH + H(+)
- RibB, 3,4-dihydroxy-2-butanone 4-phosphate synthase (COG0108; EC 4.1.99.12): NX720_RS14565 (WP_262595533.1, 369 aa)
  D-ribulose 5-phosphate = (2S)-2-hydroxy-3-oxobutyl phosphate + formate + H(+)
- RibE, 6,7-dimethyl-8-ribityllumazine synthase (COG0054; EC 2.5.1.78): NX720_RS14570 (WP_262595534.1, 157 aa)
  (2S)-2-hydroxy-3-oxobutyl phosphate + 5-amino-6-(D-ribitylamino)uracil = 6,7-dimethyl-8-(1-D-ribityl)lumazine + phosphate + 2 H2O + H(+)
- RibC, Riboflavin synthase (COG0307; EC 2.5.1.9): NX720_RS00235 (WP_262598692.1, 203 aa), NX720_RS14560 (WP_262595532.1, 221 aa)
  2 6,7-dimethyl-8-(1-D-ribityl)lumazine + H(+) = 5-amino-6-(D-ribitylamino)uracil + riboflavin
- RibF1, FAD synthase (COG0196; EC 2.7.7.2): NX720_RS20850 (WP_262597211.1, 311 aa)
  FMN + ATP + H(+) = FAD + diphosphate
- RibL, FAD synthase (COG0615; EC 2.7.7.2): NX720_RS04605 (WP_262599711.1, 146 aa), NX720_RS23220 (WP_262597861.1, 140 aa)
  FMN + ATP + H(+) = FAD + diphosphate
Not found in this genome: gch3 (COG2429), ArfB (COG1402), RibCA (COG1731), RifK (COG1339)
